One subsystem of EMBL GEMs Desulfovibrio cuneatus DSM 11391, a genome-scale metabolic model of Desulfovibrio cuneatus DSM 11391: 4 reactions and 2 genes.
The model file names no subsystems; reactions are grouped by the subsystem or pathway that their identifiers have in BiGG, VMH, KEGG or MetaCyc, so a group may be only a fragment of its pathway.

1. Adenylate kinase (d form)
   DAMP + DATP <-> 2 DADP  (cytosol)
   Genes: WP_027187489.1

2. Adenylate kinase
   CMP + CTP <-> 2 CDP  (cytosol)
   Genes: WP_027187489.1

3. Adenylate kinase
   CTP + DCMP <-> CDP + DCDP  (cytosol)
   Genes: WP_027187489.1

4. Sulfate adenylyltransferase, EC 2.7.7.4
   ATP + H+ + Sulfate -> Adenosine 5'-phosphosulfate + Diphosphate  (cytosol)
   Genes: WP_027187328.1

Genes: WP_027187489.1, WP_027187328.1

Subsystem: Nucleotides